Organism: Rosa chinensis
Source: RchinensisCyc enzyme list, placed on PMN pathways by enzyme name (computationally predicted pathway/genome database)

Reaction steps:
1. H+ + H2O + cytidine => uridine + ammonium (EC 3.5.4.5)
   enzyme: cytidine deaminase, encoded by RcHm_v2.0_Chr2g0093131, RcHm_v2.0_Chr4g0396261
2. uridine + ATP => H+ + UMP + ADP (EC 2.7.1.48)
   enzyme: uridine kinase, encoded by RcHm_v2.0_Chr2g0173421, RcHm_v2.0_Chr2g0175311, RcHm_v2.0_Chr6g0289561, RcHm_v2.0_Chr5g0075381, RcHm_v2.0_Chr7g0184091, RcHm_v2.0_Chr2g0143031, RcHm_v2.0_Chr2g0143071, RcHm_v2.0_Chr4g0436791, RcHm_v2.0_Chr4g0441441
3. cytidine + ATP => CMP + ADP + H+ (EC 2.7.1.48, 2.7.1.213)
   no enzyme is linked to this step in the database

Genes (11): RcHm_v2.0_Chr2g0093131, RcHm_v2.0_Chr4g0396261, RcHm_v2.0_Chr2g0173421, RcHm_v2.0_Chr2g0175311, RcHm_v2.0_Chr6g0289561, RcHm_v2.0_Chr5g0075381, RcHm_v2.0_Chr7g0184091, RcHm_v2.0_Chr2g0143031, RcHm_v2.0_Chr2g0143071, RcHm_v2.0_Chr4g0436791, RcHm_v2.0_Chr4g0441441

Pathway name: pyrimidine ribonucleosides salvage I

Identifier: PWY-7193
Pathway class: Pyrimidine Nucleotide Salvage
Part of: superpathway of pyrimidine ribonucleosides salvage
Linked pathways: CMP -> CMP phosphorylation; UMP -> UTP and CTP de novo biosynthesis
Evidence in the reference record: experimental

Summary (from the reference record of this pathway):
General Background The essential ribonucleoside triphosphates (UTP and CTP) can be synthesized either de novo (see superpathway of pyrimidine ribonucleotides de novo biosynthesis) or by utilizing free pyrimidine bases (uracil and cytosine) or their nucleosides (uridine and cytidine) by importing them from the environment. Both free bases and nucleosides can be imported into the cell by specialized transporters [PMID 8982282, 22616996, 22857534]. On the other hand, nucleotides (which are phosphorylated) can not be imported due to their negative charge, and thus can not be salvaged from the environment. Salvage is very important for many types of organisms and cells. Studies with the plant Arabidopsis thaliana showed that uracil salvage is necessary for early development [PMID 19563437] and that uridine salvage plays a crucial role in photoassimilate allocation and partioning [PMID 21828290]. The inability to salvage uracil caused a light-dependent dramatic pale-green to albino phenotype, dwarfism and the inability to produce viable progeny in loss-of-function mutants [PMID 19563437]. In mammals it is generally accepted that only the liver and kidney maintain de novo pyrimidine and purine synthesis, and supply other tissues and organs, including the brain, with pyrimidine nucleosides (mainly uridine) and purine nucleosides and bases for nucleotide synthesis [PMID 11782482, 15772079, 16769123]. Any of the pyrimidine bases and pyrimidine nucleosides can in theory serve as a total source of pyrimidine for ribonucleoside triphosphates biosynthesis (and subsequently for deoxyribonucleoside triphosphates synthesis). It is well documented that yeast prefer to salvage nucleobases, while animals prefer the salvage of nucleosides. About This Pathway The key enzyme in this salvage pathway is uridine-cytidine kinase (also known as uridine kinase, EC 2.7.1.48). This enzyme catalyzes the phosphorylation of the nucleosides uridine and cytidine to their monophosphate forms. The enzyme is found in archaea, bacteria, fungi, plants and animals, although some differences exists among the enzymes. For example, the enzyme from Escherichia coli prefers GTP as the phosphate donor [PMID 211379], while the mammalian enzyme prefers ATP. The enzymes from Arabidopsis thaliana are dual-domain proteins, with the second domain resembling EC 2.4.2.9, uracil phosphoribosyltransferase, although they were shown to lack such activity [PMID 19563437]. Another enzyme that participates in the salvage of nucleosides is cytidine deaminase (EC 3.5.4.5). It has been shown in Escherichia coli that exogenously supplied cytidine is not directly converted to CMP. Instead, a very active cytidine deaminase converts it rapidly to uridine, which is phosphorylated to UMP, and eventually converted to UTP and CTP. However, exogenously supplied cytidine will be phosphorylated to CMP if cytidine deaminase is blocked by mutation. This pathway was shown to be the exclusive pyrimidine ribonucleoside salvage pathway operating in potato tubers [PMID 12244448].
